Bacterial secretion system - Streptomyces rectiverticillatus
KEGG pathway srk03070
Organism: Streptomyces rectiverticillatus (Prokaryotes > Bacteria > Actinomycetota > Streptomyces)
The steps and any description are KEGG's general ones. This genome's genes are matched to them by orthology.
Class: Environmental Information Processing > Membrane transport

[Genes]
* secD (FGW37_06085): protein translocase subunit SecD [K03072]
* secD (FGW37_03240): protein translocase subunit SecD [K12257]
* secF (FGW37_06080): protein translocase subunit SecF [K03074]
* secE (FGW37_14335): preprotein translocase subunit SecE [K03073]
* secG (FGW37_08110): preprotein translocase subunit SecG [K03075]
* secY (FGW37_14150): preprotein translocase subunit SecY [K03076]
* yajC (FGW37_06090): preprotein translocase subunit YajC [K03210]
* yidC (FGW37_16615): membrane protein insertase YidC [K03217]
* secA (FGW37_12485): preprotein translocase subunit SecA [K03070; EC 7.4.2.8]
* ftsY (FGW37_23630): signal recognition particle-docking protein FtsY [K03110]
* FGW37_23660: signal recognition particle protein [K03106; EC 3.6.5.4]
* FGW37_06650: Sec-independent protein translocase subunit TatA [K03116]
* tatA (FGW37_22055): Sec-independent protein translocase subunit TatA [K03116]
* FGW37_21450: Sec-independent protein translocase subunit TatB [K03117]
* tatC (FGW37_06645): twin-arginine translocase subunit TatC [K03118]
